EMBL GEMs Nocardiopsis chromatogenes YIM 90109: Anaplerotic Reactions
Organism: Nocardiopsis chromatogenes YIM 90109
7 reactions and 9 genes.
The model file names no subsystems; reactions are grouped by the subsystem or pathway that their identifiers have in BiGG, VMH, KEGG or MetaCyc, so a group may be only a fragment of its pathway.

- Isocitrate → Glyoxylate + Succinate in the cytosol. Isocitrate lyase (EC 4.1.3.1), encoded by WP_017622037.1.
- L-Malate + NAD+ → CO2 + NADH + Pyruvate in the cytosol. Malic enzyme (NAD) (EC 1.1.1.39), encoded by WP_017626984.1.
- L-Malate + NADP+ → CO2 + NADPH + Pyruvate in the cytosol. Malic enzyme (NADP) (EC 1.1.1.40), encoded by WP_017624991.1 or WP_017626984.1.
- H2O + Diphosphate → H+ + 2 Phosphate in the cytosol. Inorganic diphosphatase (EC 3.6.1.1), encoded by WP_017622671.1 or WP_017626803.1 or WP_017627292.1 or WP_083939507.1.
- H2O + Inorganic triphosphate → H+ + Phosphate + Diphosphate in the cytosol. Inorganic triphosphatase (EC 3.6.1.25), encoded by WP_017626803.1 or WP_017627292.1.
- CO2 + H2O + Phosphoenolpyruvate → H+ + Oxaloacetate + Phosphate in the cytosol. Phosphoenolpyruvate carboxylase (EC 4.1.1.31), encoded by WP_017626015.1.
- ATP + Oxaloacetate → ADP + CO2 + Phosphoenolpyruvate in the cytosol. Phosphoenolpyruvate carboxykinase (EC 4.1.1.49), encoded by WP_017626923.1.